NADH dehydrogenase in Methanolobus zinderi DSM 21339

Genome GCF_013388255.1 (Euryarchaeota); 13 of 15 orthologous groups present.

- NuoB, NADH:ubiquinone oxidoreductase 20 kD subunit (chain B) or related Fe-S oxidoreductase (COG0377; EC 7.1.1.2): HWN40_RS10045 (WP_176965604.1, 191 aa)
- NuoD, NADH:ubiquinone oxidoreductase 49 kD subunit (chain D) (COG0649; EC 7.1.1.2): HWN40_RS10035 (WP_176966378.1, 374 aa)
- NuoK, NADH:ubiquinone oxidoreductase subunit 11 or 4L (chain K) (COG0713; EC 7.1.1.2): HWN40_RS10010 (WP_176965598.1, 100 aa)
- NuoA, NADH:ubiquinone oxidoreductase subunit 3 (chain A) (COG0838; EC 7.1.1.2): HWN40_RS10050 (WP_176965605.1, 130 aa)
- NuoJ, NADH:ubiquinone oxidoreductase subunit 6 (chain J) (COG0839; EC 7.1.1.2): HWN40_RS13660 (WP_176965599.1, 102 aa), HWN40_RS13665 (WP_176965600.1, 92 aa)
- NuoC, NADH:ubiquinone oxidoreductase 27 kD subunit (chain C) (COG0852; EC 7.1.1.2): HWN40_RS10040 (WP_176965603.1, 158 aa)
- NuoH, NADH:ubiquinone oxidoreductase subunit 1 (chain H) (COG1005; EC 7.1.1.2): HWN40_RS10030 (WP_176965602.1, 341 aa)
- NuoN, NADH:ubiquinone oxidoreductase subunit 2 (chain N) (COG1007; EC 7.1.1.2): HWN40_RS09995 (WP_176966377.1, 484 aa)
- NuoM, NADH:ubiquinone oxidoreductase subunit 4 (chain M) (COG1008; EC 7.1.1.2): HWN40_RS10000 (WP_176965596.1, 493 aa)
- NuoL, Membrane H+-translocase/NADH:ubiquinone oxidoreductase subunit 5 (chain L)/Multisubunit Na+/H+ antiporter, MnhA subunit (COG1009; EC 7.1.1.2): HWN40_RS08320 (WP_176965300.1, 789 aa), HWN40_RS10005 (WP_176965597.1, 670 aa)
- NuoI, Formate hydrogenlyase subunit 6/NADH:ubiquinone oxidoreductase 23 kD subunit (chain I) (COG1143; EC 7.1.1.2): HWN40_RS00990 (WP_176964009.1, 546 aa), HWN40_RS07670 (WP_176965182.1, 444 aa), HWN40_RS07695 (WP_176965187.1, 153 aa), HWN40_RS08855 (WP_176965395.1, 339 aa), HWN40_RS09675 (WP_176965540.1, 57 aa), HWN40_RS10025 (WP_176965601.1, 147 aa), HWN40_RS12565 (WP_176966053.1, 58 aa)
- NuoF, NADH:ubiquinone oxidoreductase, NADH-binding 51 kD subunit (chain F) (COG1894; EC 7.1.1.2): HWN40_RS09600 (WP_176965527.1, 549 aa)
- NuoE, NADH:ubiquinone oxidoreductase 24 kD subunit (chain E) (COG1905; EC 7.1.1.2): HWN40_RS09600 (WP_176965527.1, 549 aa)
Not found in this genome: NuoG (COG1034), NDUFA12 (COG3761)
